A KEGG organism pathway
Organism: Sphingomonas panacisoli (Prokaryotes > Bacteria > Alphaproteobacteria > Sphingomonas)
Derived from the reference map by orthology, which does not show that the pathway is active here.
Only part of this genome's gene assignments is listed here.

## Reaction sequence 1 (genes listed for only part of it)
1. Acetyl-CoA => Pyruvate. 2 Reduced ferredoxin + Acetyl-CoA + CO2 + 2 H+ <=> 2 Oxidized ferredoxin + Pyruvate + CoA (R01196, EC 1.2.7.11). Catalysed by 2-oxoglutarate/2-oxoacid ferredoxin oxidoreductase subunit alpha: FPZ24_07835; 2-oxoglutarate/2-oxoacid ferredoxin oxidoreductase subunit beta: FPZ24_07840.
2. Pyruvate => Phosphoenolpyruvate. ATP + Pyruvate + Orthophosphate <=> AMP + Phosphoenolpyruvate + Diphosphate (R00206, EC 2.7.9.1). Catalysed by pyruvate, orthophosphate dikinase: FPZ24_02630.
3. Phosphoenolpyruvate => Oxaloacetate. Orthophosphate + Oxaloacetate <=> H2O + Phosphoenolpyruvate + CO2 (R00345, EC 4.1.1.31). Catalysed by phosphoenolpyruvate carboxylase: FPZ24_01320.
4. Oxaloacetate => (S)-Malate. (S)-Malate + NAD+ <=> Oxaloacetate + NADH + H+ (R00342, EC 1.1.1.37). Catalysed by malate dehydrogenase: mdh (FPZ24_14185).
5. (S)-Malate <=> Fumarate. (S)-Malate <=> Fumarate + H2O (R01082, EC 4.2.1.2). Catalysed by fumarate hydratase, class I: FPZ24_03860.
6. Fumarate <=> Succinate. Quinone + Succinate <=> Hydroquinone + Fumarate (R02164, EC 1.3.5.1). Catalysed by succinate dehydrogenase flavoprotein subunit: FPZ24_01550; succinate dehydrogenase iron-sulfur subunit: FPZ24_14170; succinate dehydrogenase cytochrome b subunit: sdhC (FPZ24_01540); succinate dehydrogenase membrane anchor subunit: sdhD (FPZ24_01545).
7. Succinate => Succinyl-CoA. ATP + Succinate + CoA <=> ADP + Orthophosphate + Succinyl-CoA (R00405, EC 6.2.1.5). Catalysed by succinyl-CoA synthetase alpha subunit: sucD (FPZ24_14200); succinyl-CoA synthetase beta subunit: sucC (FPZ24_14425).
8. Succinyl-CoA => 2-Oxoglutarate. 2 Reduced ferredoxin + Succinyl-CoA + CO2 + 2 H+ <=> 2 Oxidized ferredoxin + 2-Oxoglutarate + CoA (R01197, EC 1.2.7.11, 1.2.7.3). Catalysed by 2-oxoglutarate/2-oxoacid ferredoxin oxidoreductase subunit alpha: FPZ24_07835; 2-oxoglutarate/2-oxoacid ferredoxin oxidoreductase subunit beta: FPZ24_07840.
9. 2-Oxoglutarate => Isocitrate. Isocitrate + NADP+ <=> 2-Oxoglutarate + CO2 + NADPH + H+ (R00267, EC 1.1.1.42). Catalysed by isocitrate dehydrogenase: FPZ24_08425.
10. Isocitrate => cis-Aconitate. Isocitrate <=> cis-Aconitate + H2O (R01900, EC 4.2.1.3). Catalysed by aconitate hydratase: acnA (FPZ24_05440).
11. cis-Aconitate => Citrate. Citrate <=> cis-Aconitate + H2O (R01325, EC 4.2.1.3). Catalysed by aconitate hydratase: acnA.
12. Citrate => (3S)-Citryl-CoA. Reaction R01322.
13. (3S)-Citryl-CoA => Oxaloacetate + Acetyl-CoA. Reaction R00354.

## Further reactions
- Acetyl-CoA => Malonyl-CoA. ATP + Acetyl-CoA + HCO3- <=> ADP + Orthophosphate + Malonyl-CoA (R00742, EC 6.4.1.2). Catalysed by acetyl-CoA carboxylase, biotin carboxylase subunit: accC (FPZ24_10305); acetyl-CoA carboxylase carboxyl transferase subunit alpha: FPZ24_07580; acetyl-CoA carboxylase carboxyl transferase subunit beta: FPZ24_07285; acetyl-CoA carboxylase biotin carboxyl carrier protein: accB (FPZ24_10300).
- (S)-Methylmalonyl-CoA => (R)-Methylmalonyl-CoA. (R)-Methylmalonyl-CoA <=> (S)-Methylmalonyl-CoA (R02765, EC 5.1.99.1). Catalysed by methylmalonyl-CoA/ethylmalonyl-CoA epimerase: mce (FPZ24_01455).
- (R)-Methylmalonyl-CoA <=> Succinyl-CoA (R00833, EC 5.4.99.2). Catalysed by methylmalonyl-CoA mutase: scpA (FPZ24_01465).
- Acetoacetyl-CoA => Acetyl-CoA. 2 Acetyl-CoA <=> CoA + Acetoacetyl-CoA (R00238, EC 2.3.1.16, 2.3.1.9). Catalysed by acetyl-CoA C-acetyltransferase: FPZ24_01030, FPZ24_02855, FPZ24_05945, FPZ24_10020, FPZ24_12795.
- Formate + Tetrahydrofolate => 10-Formyltetrahydrofolate. Tetrahydrofolate + Formate + ATP <=> ADP + Orthophosphate + 10-Formyltetrahydrofolate (R00943, EC 6.3.4.3). Catalysed by formate--tetrahydrofolate ligase: FPZ24_08835.
- 10-Formyltetrahydrofolate => 5,10-Methenyltetrahydrofolate. 5,10-Methenyltetrahydrofolate + H2O <=> 10-Formyltetrahydrofolate + H+ (R01655, EC 3.5.4.9). Catalysed by methylenetetrahydrofolate dehydrogenase (NADP+) / methenyltetrahydrofolate cyclohydrolase: folD (FPZ24_01240).
- 5,10-Methenyltetrahydrofolate => 5,10-Methylenetetrahydrofolate. 5,10-Methylenetetrahydrofolate + NADP+ <=> 5,10-Methenyltetrahydrofolate + NADPH (R01220, EC 1.5.1.5). Catalysed by methylenetetrahydrofolate dehydrogenase (NADP+) / methenyltetrahydrofolate cyclohydrolase: folD.
- 5,10-Methylenetetrahydrofolate => 5-Methyltetrahydrofolate. 5-Methyltetrahydrofolate + NAD+ <=> 5,10-Methylenetetrahydrofolate + NADH + H+ (R07168, EC 1.5.1.54). Catalysed by methylenetetrahydrofolate reductase (NADH): metF (FPZ24_04075).
- Acetate => Acetyl-CoA. ATP + Acetate + CoA <=> AMP + Diphosphate + Acetyl-CoA (R00235, EC 6.2.1.1). Catalysed by acetyl-CoA synthetase: acs (FPZ24_01100).

Name of this pathway: Carbon fixation pathways in prokaryotes - Sphingomonas panacisoli
KEGG pathway spai00720
Class: Metabolism > Energy metabolism
